Organism: Homo sapiens

Components:
ZNF136 (Zinc finger protein 136, UniProt P52737)
EFEMP1 (EGF-containing fibulin-like extracellular matrix protein 1, UniProt Q12805)
ZNF628 (Zinc finger protein 628, UniProt Q5EBL2)
ZNF358 (Zinc finger protein 358, UniProt Q9NW07)

hu.MAP: huMAP3_00735.1
Evidence: machine learning method evidence used in automatic assertion (ECO:0008004)

Complex: Predicted complex EFEMP1-ZNF136-ZNF358-ZNF628
Complex Portal accession: CPX-16949